Organism: Gordonia otitidis NBRC 100426. Proteins placed by automatic annotation (unreviewed entries).

Other members. Genes: pup (GOOTI_033_00250, H5THF7), prcB (GOOTI_033_00260, H5THF8), prcA (GOOTI_033_00270, H5THF9), pafA (GOOTI_033_00280, H5THG0)

Pathway: proteasomal Pup-dependent pathway (protein degradation) in Gordonia otitidis NBRC 100426.
